# Carbohydrate metabolism > nucleotide sugar biosynthesis > nucleotide rhamnose biosynthesis > UDP-L-rhamnose synthase (RHM)

Organism: Chenopodium quinoa
Source: MapMan bin assignment (MapMan store resource 546)

Genes assigned to this bin (2):
- aur62013952-ra
- aur62019659-ra

Identifier: 3.13.6.1
Parent bin: Carbohydrate metabolism > nucleotide sugar biosynthesis > nucleotide rhamnose biosynthesis
